Organism: Elaeis guineensis
Source: MapMan bin assignment (PLAZA 5.0)

Genes assigned to this bin (1):
- p5.00_sc00025_p0151

MapMan bin: Cytoskeleton organisation > actin and tubulin folding > CCT chaperonin folding complex > subunit beta (CCT2)
Identifier: 20.3.1.2
Parent bin: Cytoskeleton organisation > actin and tubulin folding > CCT chaperonin folding complex
